One subsystem of EMBL GEMs Marinobacter psychrophilus 20041, a genome-scale metabolic model of Marinobacter psychrophilus 20041: 4 reactions and 5 genes.
The model file names no subsystems; reactions are grouped by the subsystem or pathway that their identifiers have in BiGG, VMH, KEGG or MetaCyc, so a group may be only a fragment of its pathway.

reaction | equation | compartment | EC | gene rule | PMID
Lacaldehyde reductase (R-propane-1,2-diol forming) | H+ + D-Lactaldehyde + NADH <-> (R)-Propane-1,2-diol + NAD+ | cytosol | 1.1.1.77 | WP_048387861.1 | -
Methylglyoxal synthase | Dihydroxyacetone phosphate -> Methylglyoxal + Phosphate | cytosol | 4.2.3.3 | none (spontaneous) | -
Lactoylglutathione lyase | Reduced glutathione + Methylglyoxal -> (R)-S-Lactoylglutathione | cytosol | 4.4.1.5 | WP_048384726.1 or WP_048386945.1 | -
Hydroxyacylglutathione hydrolase | H2O + (R)-S-Lactoylglutathione -> Reduced glutathione + H+ + D-Lactate | cytosol | 3.1.2.6 | WP_048383703.1 or WP_048385784.1 | -

Subsystem: Methylglyoxal Metabolism